Glycerophospholipid metabolism in Nonomuraea jiangxiensis CGMCC 4 6533
Subsystem of EMBL GEMs Nonomuraea jiangxiensis CGMCC 4 6533, a genome-scale metabolic model of Nonomuraea jiangxiensis CGMCC 4 6533. It holds 96 reactions and 23 genes.
The model file names no subsystems; reactions are grouped by the subsystem or pathway that their identifiers have in BiGG, VMH, KEGG or MetaCyc, so a group may be only a fragment of its pathway.

1. Acyl-(acyl carrier protein):phosphate acyltransferase (C12:0)
   Dodecanoyl-ACP (n-C12:0ACP) + H+ + Phosphate → Acyl carrier protein + Dodecanoly-phosphate (n-C12:0)  (cytosol)
   Genes: WP_090947299.1

2. Acyl-phosphate:glycerol-3-phosphate acyltransferase (C12:0)
   Dodecanoly-phosphate (n-C12:0) + Glycerol 3-phosphate → 1-dodecanoyl-sn-glycerol 3-phosphate + H+ + Phosphate  (cytosol)
   Genes: WP_090944766.1

3. 1-tetradecanoyl-sn-glycerol 3-phosphate O-acyltransferase (n-C12:0), EC 2.3.1.51
   1-dodecanoyl-sn-glycerol 3-phosphate + Dodecanoyl-ACP (n-C12:0ACP) → Acyl carrier protein + 1,2-didodecanoyl-sn-glycerol 3-phosphate  (cytosol)
   Genes: WP_090938387.1 or WP_090940741.1

4. CDP-diacylglycerol synthetase (n-C12:0), EC 2.7.7.41
   CTP + H+ + 1,2-didodecanoyl-sn-glycerol 3-phosphate → CDP-1,2-didodecanoylglycerol + Diphosphate  (cytosol)
   Genes: WP_090945757.1

5. CDP-Diacylglycerol pyrophostatase (n-C12:0), EC 3.6.1.26
   CDP-1,2-didodecanoylglycerol + H2O → CMP + 2 H+ + 1,2-didodecanoyl-sn-glycerol 3-phosphate  (cytosol)

6. Acylphosphatase (C12:0)
   Dodecanoly-phosphate (n-C12:0) + H2O → Dodecanoate (n-C12:0) + 2 H+ + Phosphate  (cytosol)
   Genes: WP_090938430.1

7. 2-acyl-glycerophospho-ethanolamine acyltransferase (n-C12:0)
   2-Acyl-sn-glycero-3-phosphoethanolamine (n-C12:0) + ATP + Dodecanoate (n-C12:0) → AMP + Phosphatidylethanolamine (didodecanoyl, n-C12:0) + Diphosphate  (cytosol)
   Genes: WP_090930384.1

8. 2-acyl-glycerophospho-glycerol acyltransferase (n-C12:0)
   2-Acyl-sn-glycero-3-phosphoglycerol (n-C12:0) + ATP + Dodecanoate (n-C12:0) → AMP + Phosphatidylglycerol (didodecanoyl, n-C12:0) + Diphosphate  (cytosol)
   Genes: WP_090930384.1

9. Acyl-(acyl carrier protein):phosphate acyltransferase (C14:0)
   H+ + Myristoyl-ACP (n-C14:0ACP) + Phosphate → Acyl carrier protein + Tetradecanoyl-phosphate (n-C14:0)  (cytosol)
   Genes: WP_090947299.1

10. Acyl-phosphate:glycerol-3-phosphate acyltransferase (C14:0)
   Glycerol 3-phosphate + Tetradecanoyl-phosphate (n-C14:0) → 1-tetradecanoyl-sn-glycerol 3-phosphate + H+ + Phosphate  (cytosol)
   Genes: WP_090944766.1

11. 1-tetradecanoyl-sn-glycerol 3-phosphate O-acyltransferase (n-C14:0), EC 2.3.1.51
   1-tetradecanoyl-sn-glycerol 3-phosphate + Myristoyl-ACP (n-C14:0ACP) → Acyl carrier protein + 1,2-ditetradecanoyl-sn-glycerol 3-phosphate  (cytosol)
   Genes: WP_090938387.1

12. CDP-diacylglycerol synthetase (n-C14:0), EC 2.7.7.41
   CTP + H+ + 1,2-ditetradecanoyl-sn-glycerol 3-phosphate → CDP-1,2-ditetradecanoylglycerol + Diphosphate  (cytosol)
   Genes: WP_090945757.1

13. CDP-Diacylglycerol pyrophostatase (n-C14:0), EC 3.6.1.26
   CDP-1,2-ditetradecanoylglycerol + H2O → CMP + 2 H+ + 1,2-ditetradecanoyl-sn-glycerol 3-phosphate  (cytosol)

14. Acylphosphatase (C14:0)
   H2O + Tetradecanoyl-phosphate (n-C14:0) → 2 H+ + Phosphate + Tetradecanoate (n-C14:0)  (cytosol)
   Genes: WP_090938430.1

15. 2-acyl-glycerophospho-ethanolamine acyltransferase (n-C14:0)
   2-Acyl-sn-glycero-3-phosphoethanolamine (n-C14:0) + ATP + Tetradecanoate (n-C14:0) → AMP + Phosphatidylethanolamine (ditetradecanoyl, n-C14:0) + Diphosphate  (cytosol)
   Genes: WP_090930384.1

16. 2-acyl-glycerophospho-glycerol acyltransferase (n-C14:0)
   2-Acyl-sn-glycero-3-phosphoglycerol (n-C14:0) + ATP + Tetradecanoate (n-C14:0) → AMP + Phosphatidylglycerol (ditetradecanoyl, n-C14:0) + Diphosphate  (cytosol)
   Genes: WP_090930384.1

17. Acyl-(acyl carrier protein):phosphate acyltransferase (C14:1)
   H+ + Phosphate + Cis-tetradec-7-enoyl-[acyl-carrier protein] (n-C14:1) → Acyl carrier protein + Tetradecanoyl-phosphate (n-C14:1)  (cytosol)
   Genes: WP_090947299.1

18. Acyl-phosphate:glycerol-3-phosphate acyltransferase (C14:1)
   Glycerol 3-phosphate + Tetradecanoyl-phosphate (n-C14:1) → 1-tetradec-7-enoyl-sn-glycerol 3-phosphate + H+ + Phosphate  (cytosol)
   Genes: WP_090944766.1

19. 1-tetradec-7-enoyl-sn-glycerol 3-phosphate O-acyltransferase (n-C14:1), EC 2.3.1.51
   1-tetradec-7-enoyl-sn-glycerol 3-phosphate + Cis-tetradec-7-enoyl-[acyl-carrier protein] (n-C14:1) → Acyl carrier protein + 1,2-ditetradec-7-enoyl-sn-glycerol 3-phosphate  (cytosol)
   Genes: WP_090938387.1

20. Acylphosphatase (C14:1)
   H2O + Tetradecanoyl-phosphate (n-C14:1) → 2 H+ + Phosphate + Tetradecenoate (n-C14:1)  (cytosol)
   Genes: WP_090938430.1

21. 2-acyl-glycerophospho-ethanolamine acyltransferase (n-C14:1)
   2-Acyl-sn-glycero-3-phosphoethanolamine (n-C14:1) + ATP + Tetradecenoate (n-C14:1) → AMP + Phosphatidylethanolamine (ditetradec-7-enoyl, n-C14:1) + Diphosphate  (cytosol)
   Genes: WP_090930384.1

22. 2-acyl-glycerophospho-glycerol acyltransferase (n-C14:1)
   2-Acyl-sn-glycero-3-phosphoglycerol (n-C14:1) + ATP + Tetradecenoate (n-C14:1) → AMP + Phosphatidylglycerol (ditetradec-7-enoyl, n-C14:1) + Diphosphate  (cytosol)
   Genes: WP_090930384.1

23. Acyl-(acyl carrier protein):phosphate acyltransferase (C16:0)
   H+ + Palmitoyl-ACP (n-C16:0ACP) + Phosphate → Acyl carrier protein + Hexadecanoyl-phosphate (n-C16:0)  (cytosol)
   Genes: WP_090947299.1

24. Acyl-phosphate:glycerol-3-phosphate acyltransferase (C16:0)
   Glycerol 3-phosphate + Hexadecanoyl-phosphate (n-C16:0) → 1-hexadecanoyl-sn-glycerol 3-phosphate + H+ + Phosphate  (cytosol)
   Genes: WP_090944766.1

25. 1-hexadecanoyl-sn-glycerol 3-phosphate O-acyltransferase (n-C16:0), EC 2.3.1.51
   1-hexadecanoyl-sn-glycerol 3-phosphate + Palmitoyl-ACP (n-C16:0ACP) → Acyl carrier protein + 1,2-dihexadecanoyl-sn-glycerol 3-phosphate  (cytosol)
   Genes: WP_090930568.1 or WP_090938387.1 or WP_090940741.1

26. CDP-diacylglycerol synthetase (n-C16:0), EC 2.7.7.41
   CTP + H+ + 1,2-dihexadecanoyl-sn-glycerol 3-phosphate → CDP-1,2-dihexadecanoylglycerol + Diphosphate  (cytosol)
   Genes: WP_090945757.1 or WP_090946591.1

27. CDPPT160
   CDP-1,2-dihexadecanoylglycerol + Myo-Inositol → CMP + H+ + Phosphatidyl 1D myo inositol  (cytosol)
   Genes: WP_090945367.1

28. Phosphatidylglycerol synthase (n-C16:0), EC 2.7.8.5
   CDP-1,2-dihexadecanoylglycerol + Glycerol 3-phosphate → CMP + H+ + Phosphatidylglycerophosphate (dihexadecanoyl, n-C16:0)  (cytosol)
   Genes: WP_090927787.1 or WP_090931248.1

29. Phosphatidate phosphatase (n-C16:0), EC 3.1.3.4
   H2O + 1,2-dihexadecanoyl-sn-glycerol 3-phosphate → 1,2-Diacyl-sn-glycerol (dihexadecanoyl, n-C16:0) + Phosphate  (cytosol)
   Genes: WP_090930980.1

30. Diacylglycerol kinase (n-C16:0), EC 2.7.1.107
   1,2-Diacyl-sn-glycerol (dihexadecanoyl, n-C16:0) + ATP → ADP + H+ + 1,2-dihexadecanoyl-sn-glycerol 3-phosphate  (cytosol)
   Genes: WP_090935681.1

31. Acylphosphatase (C16:0)
   H2O + Hexadecanoyl-phosphate (n-C16:0) → 2 H+ + Hexadecanoate (n-C16:0) + Phosphate  (cytosol)
   Genes: WP_090938430.1

32. 2-acyl-glycerophospho-ethanolamine acyltransferase (n-C16:0), EC 2.3.1.40
   2-Acyl-sn-glycero-3-phosphoethanolamine (n-C16:0) + ATP + Hexadecanoate (n-C16:0) → AMP + Phosphatidylethanolamine (dihexadecanoyl, n-C16:0) + Diphosphate  (cytosol)
   Genes: WP_090930384.1

33. 2-acyl-glycerophospho-glycerol acyltransferase (n-C16:0)
   2-Acyl-sn-glycero-3-phosphoglycerol (n-C16:0) + ATP + Hexadecanoate (n-C16:0) → AMP + Phosphatidylglycerol (dihexadecanoyl, n-C16:0) + Diphosphate  (cytosol)
   Genes: WP_090930384.1

34. Acyl-(acyl carrier protein):phosphate acyltransferase (C16:1)
   H+ + Cis-hexadec-9-enoyl-[acyl-carrier protein] (n-C16:1) + Phosphate → Acyl carrier protein + Hexadecanoyl-phosphate (n-C16:1)  (cytosol)
   Genes: WP_090947299.1

35. Acyl-phosphate:glycerol-3-phosphate acyltransferase (C16:1)
   Glycerol 3-phosphate + Hexadecanoyl-phosphate (n-C16:1) → 1-hexadec-9-enoyl-sn-glycerol 3-phosphate + H+ + Phosphate  (cytosol)
   Genes: WP_090944766.1

36. 1-hexadec-7-enoyl-sn-glycerol 3-phosphate O-acyltransferase (n-C16:1), EC 2.3.1.51
   1-hexadec-9-enoyl-sn-glycerol 3-phosphate + Cis-hexadec-9-enoyl-[acyl-carrier protein] (n-C16:1) → Acyl carrier protein + 1,2-dihexadec-9-enoyl-sn-glycerol 3-phosphate  (cytosol)
   Genes: WP_090938387.1 or WP_090940741.1

37. CDP-diacylglycerol synthetase (n-C16:1), EC 2.7.7.41
   CTP + H+ + 1,2-dihexadec-9-enoyl-sn-glycerol 3-phosphate → CDP-1,2-dihexadec-9-enoylglycerol + Diphosphate  (cytosol)
   Genes: WP_090945757.1

38. CDP-Diacylglycerol pyrophostatase (n-C16:1), EC 3.6.1.26
   CDP-1,2-dihexadec-9-enoylglycerol + H2O → CMP + 2 H+ + 1,2-dihexadec-9-enoyl-sn-glycerol 3-phosphate  (cytosol)

39. Acylphosphatase (C16:1)
   H2O + Hexadecanoyl-phosphate (n-C16:1) → 2 H+ + Hexadecenoate (n-C16:1) + Phosphate  (cytosol)
   Genes: WP_090938430.1

40. 2-acyl-glycerophospho-ethanolamine acyltransferase (n-C16:1)
   2-Acyl-sn-glycero-3-phosphoethanolamine (n-C16:1) + ATP + Hexadecenoate (n-C16:1) → AMP + Phosphatidylethanolamine (dihexadec-9enoyl, n-C16:1) + Diphosphate  (cytosol)
   Genes: WP_090930384.1

41. 2-acyl-glycerophospho-glycerol acyltransferase (n-C16:1)
   2-Acyl-sn-glycero-3-phosphoglycerol (n-C16:1) + ATP + Hexadecenoate (n-C16:1) → AMP + Phosphatidylglycerol (dihexadec-9-enoyl, n-C16:1) + Diphosphate  (cytosol)
   Genes: WP_090930384.1

42. Acyl-(acyl carrier protein):phosphate acyltransferase (C18:0)
   H+ + Octadecanoyl-ACP (n-C18:0ACP) + Phosphate → Acyl carrier protein + Octadecanoyl-phosphate (n-C18:0)  (cytosol)
   Genes: WP_090947299.1

43. Acyl-phosphate:glycerol-3-phosphate acyltransferase (C18:0)
   Glycerol 3-phosphate + Octadecanoyl-phosphate (n-C18:0) → 1-octadecanoyl-sn-glycerol 3-phosphate + H+ + Phosphate  (cytosol)
   Genes: WP_090944766.1

44. 1-octadecanoyl-sn-glycerol 3-phosphate O-acyltransferase (n-C18:0), EC 2.3.1.51
   1-octadecanoyl-sn-glycerol 3-phosphate + Octadecanoyl-ACP (n-C18:0ACP) → Acyl carrier protein + 1,2-dioctadecanoyl-sn-glycerol 3-phosphate  (cytosol)
   Genes: WP_090938387.1 or WP_090940741.1

45. CDP-diacylglycerol synthetase (n-C18:0), EC 2.7.7.41
   CTP + H+ + 1,2-dioctadecanoyl-sn-glycerol 3-phosphate → CDP-1,2-dioctadecanoylglycerol + Diphosphate  (cytosol)
   Genes: WP_090945757.1

46. Phosphatidylserine syntase (n-C18:0), EC 2.7.8.8
   CDP-1,2-dioctadecanoylglycerol + L-Serine → CMP + H+ + Phosphatidylserine (dioctadecanoyl, n-C18:0)  (cytosol)

47. Phosphatidylserine decarboxylase (n-C18:0), EC 4.1.1.65
   H+ + Phosphatidylserine (dioctadecanoyl, n-C18:0) → CO2 + Phosphatidylethanolamine (dioctadecanoyl, n-C18:0)  (cytosol)

48. Acylphosphatase (C18:0)
   H2O + Octadecanoyl-phosphate (n-C18:0) → 2 H+ + Octadecanoate (n-C18:0) + Phosphate  (cytosol)
   Genes: WP_090938430.1

49. 2-acyl-glycerophospho-ethanolamine acyltransferase (n-C18:0), EC 2.3.1.40
   2-Acyl-sn-glycero-3-phosphoethanolamine (n-C18:0) + ATP + Octadecanoate (n-C18:0) → AMP + Phosphatidylethanolamine (dioctadecanoyl, n-C18:0) + Diphosphate  (cytosol)
   Genes: WP_090930384.1

50. 2-acyl-glycerophospho-glycerol acyltransferase (n-C18:0)
   2-Acyl-sn-glycero-3-phosphoglycerol (n-C18:0) + ATP + Octadecanoate (n-C18:0) → AMP + Phosphatidylglycerol (dioctadecanoyl, n-C18:0) + Diphosphate  (cytosol)
   Genes: WP_090930384.1

51. Acyl-(acyl carrier protein):phosphate acyltransferase (C18:1)
   H+ + Cis-octadec-11-enoyl-[acyl-carrier protein] (n-C18:1) + Phosphate → Acyl carrier protein + Octadecanoyl-phosphate (n-C18:1)  (cytosol)
   Genes: WP_090947299.1

52. Acyl-phosphate:glycerol-3-phosphate acyltransferase (C18:1)
   Glycerol 3-phosphate + Octadecanoyl-phosphate (n-C18:1) → 1-octadec-11-enoyl-sn-glycerol 3-phosphate + H+ + Phosphate  (cytosol)
   Genes: WP_090944766.1

53. 1-octadec-7-enoyl-sn-glycerol 3-phosphate O-acyltransferase (n-C18:1), EC 2.3.1.51
   1-octadec-11-enoyl-sn-glycerol 3-phosphate + Cis-octadec-11-enoyl-[acyl-carrier protein] (n-C18:1) → Acyl carrier protein + 1,2-dioctadec-11-enoyl-sn-glycerol 3-phosphate  (cytosol)
   Genes: WP_090938387.1 or WP_090940741.1

54. CDP-diacylglycerol synthetase (n-C18:1), EC 2.7.7.41
   CTP + H+ + 1,2-dioctadec-11-enoyl-sn-glycerol 3-phosphate → CDP-1,2-dioctadec-11-enoylglycerol + Diphosphate  (cytosol)
   Genes: WP_090945757.1

55. CDP-Diacylglycerol pyrophostatase (n-C18:1), EC 3.6.1.26
   CDP-1,2-dioctadec-11-enoylglycerol + H2O → CMP + 2 H+ + 1,2-dioctadec-11-enoyl-sn-glycerol 3-phosphate  (cytosol)

56. Acylphosphatase (C18:1)
   H2O + Octadecanoyl-phosphate (n-C18:1) → 2 H+ + Octadecenoate (n-C18:1) + Phosphate  (cytosol)
   Genes: WP_090938430.1

57. 2-acyl-glycerophospho-ethanolamine acyltransferase (n-C18:1)
   2-Acyl-sn-glycero-3-phosphoethanolamine (n-C18:1) + ATP + Octadecenoate (n-C18:1) → AMP + Phosphatidylethanolamine (dioctadec-11-enoyl, n-C18:1) + Diphosphate  (cytosol)
   Genes: WP_090930384.1

58. 2-acyl-glycerophospho-glycerol acyltransferase (n-C18:1)
   2-Acyl-sn-glycero-3-phosphoglycerol (n-C18:1) + ATP + Octadecenoate (n-C18:1) → AMP + Phosphatidylglycerol (dioctadec-11-enoyl, n-C18:1) + Diphosphate  (cytosol)
   Genes: WP_090930384.1

59. Aldose reductase (acetol)
   Acetol + H+ + Nicotinamide adenine dinucleotide - reduced → (R)-Propane-1,2-diol + Nicotinamide adenine dinucleotide  (cytosol)

60. Glycerophosphodiester phosphodiesterase (Glycerophosphocholine), EC 3.1.4.46
   Sn-Glycero-3-phosphocholine + H2O → Choline + Glycerol 3-phosphate + H+  (cytosol)
   Genes: WP_090932643.1 or WP_090941370.1 or WP_090943222.1

61. Glycerol-3-phosphate dehydrogenase (NAD), EC 1.1.1.94
   Glycerol 3-phosphate + Nicotinamide adenine dinucleotide ⇌ Dihydroxyacetone phosphate + H+ + Nicotinamide adenine dinucleotide - reduced  (cytosol)
   Genes: WP_090929563.1 or WP_090930401.1 or WP_090938389.1 or WP_090940326.1

62. Glycerophosphodiester phosphodiesterase (Glycerophosphoethanolamine), EC 3.1.4.46
   Sn-Glycero-3-phosphoethanolamine + H2O → Ethanolamine + Glycerol 3-phosphate + H+  (cytosol)
   Genes: WP_090931217.1 or WP_090931405.1 or WP_090932643.1 or WP_090941370.1 or WP_090943222.1

63. Glycerophosphodiester phosphodiesterase (Glycerophosphoserine), EC 3.1.4.46
   Glycerophosphoserine + H2O → Glycerol 3-phosphate + H+ + L-Serine  (cytosol)
   Genes: WP_090932643.1 or WP_090941370.1 or WP_090943222.1

64. Glycerophosphodiester phosphodiesterase (Glycerophosphoglycerol), EC 3.1.4.46
   Glycerophosphoglycerol + H2O → Glycerol + Glycerol 3-phosphate + H+  (cytosol)
   Genes: WP_090932643.1 or WP_090941370.1 or WP_090943222.1

65. Glycerophosphodiester phosphodiesterase (Glycerophosphoinositol), EC 3.1.4.44
   Sn-Glycero-3-phospho-1-inositol + H2O → Glycerol 3-phosphate + H+ + Myo-Inositol  (cytosol)
   Genes: WP_090932643.1 or WP_090941370.1 or WP_090943222.1

66. Lysophospholipase L2 (2-acylglycerophosphotidate, n-C14:1), EC 3.1.1.5
   2-tetradec-7-enoyl-sn-glycerol 3-phosphate + H2O → Glycerol 3-phosphate + 2 H+ + Tetradecenoate (n-C14:1)  (cytosol)

67. Lysophospholipase L2 (2-acylglycerophosphotidate, n-C16:1)
   2-hexadec-9-enoyl-sn-glycerol 3-phosphate + H2O → Glycerol 3-phosphate + 2 H+ + Hexadecenoate (n-C16:1)  (cytosol)

68. Phosphatidate phosphatase (periplasmic, n-C16:0), EC 3.1.3.4
   H2O + 1,2-dihexadecanoyl-sn-glycerol 3-phosphate → 1,2-Diacyl-sn-glycerol (dihexadecanoyl, n-C16:0) + Phosphate  (periplasm)

69. Phosphatidylglycerol phosphate phosphatase (periplasm, n-C16:0), EC 3.1.3.27
   H2O + Phosphatidylglycerophosphate (dihexadecanoyl, n-C16:0) → Phosphatidylglycerol (dihexadecanoyl, n-C16:0) + Phosphate  (periplasm)

70. Phospholipase A1 (phosphatidylglycerol, n-C16:0) (periplasm)
   H2O + Phosphatidylglycerol (dihexadecanoyl, n-C16:0) → 2-Acyl-sn-glycero-3-phosphoglycerol (n-C16:0) + H+ + Hexadecanoate (n-C16:0)  (periplasm)

71. Phospholipase A2 (phosphatidylglycerol, n-C16:0) (periplasm)
   H2O + Phosphatidylglycerol (dihexadecanoyl, n-C16:0) → 1-Acyl-sn-glycero-3-phosphoglycerol (n-C16:0) + H+ + Hexadecanoate (n-C16:0)  (periplasm)

72. Lysophospholipase L1 (2-acylglycerophosphoglycerol, n-C16:0) (periplasm)
   1-Acyl-sn-glycero-3-phosphoglycerol (n-C16:0) + H2O → Glycerophosphoglycerol + H+ + Hexadecanoate (n-C16:0)  (periplasm)

73. Phospholipase A1 (phosphatidate, n-C14:1) (periplasm), EC 3.1.1.32
   H2O + 1,2-ditetradec-7-enoyl-sn-glycerol 3-phosphate → 2-tetradec-7-enoyl-sn-glycerol 3-phosphate + Tetradecenoate (n-C14:1)  (periplasm)

74. Phospholipase A1 (phosphatidate, n-C16:1) (periplasm)
   H2O + 1,2-dihexadec-9-enoyl-sn-glycerol 3-phosphate → 2-hexadec-9-enoyl-sn-glycerol 3-phosphate + Hexadecenoate (n-C16:1)  (periplasm)

75. Phospholipase A1 (phosphatidylethanolamine, n-C12:0) (periplasm)
   H2O + Phosphatidylethanolamine (didodecanoyl, n-C12:0) → 2-Acyl-sn-glycero-3-phosphoethanolamine (n-C12:0) + Dodecanoate (n-C12:0) + H+  (periplasm)

76. Phospholipase A1 (phosphatidylethanolamine, n-C14:0) (periplasm)
   H2O + Phosphatidylethanolamine (ditetradecanoyl, n-C14:0) → 2-Acyl-sn-glycero-3-phosphoethanolamine (n-C14:0) + H+ + Tetradecanoate (n-C14:0)  (periplasm)

77. Phospholipase A1 (phosphatidylethanolamine, n-C14:1) (periplasm)
   H2O + Phosphatidylethanolamine (ditetradec-7-enoyl, n-C14:1) → 2-Acyl-sn-glycero-3-phosphoethanolamine (n-C14:1) + H+ + Tetradecenoate (n-C14:1)  (periplasm)

78. Phospholipase A1 (phosphatidylethanolamine, n-C16:0) (periplasm), EC 3.1.1.32
   H2O + Phosphatidylethanolamine (dihexadecanoyl, n-C16:0) → 2-Acyl-sn-glycero-3-phosphoethanolamine (n-C16:0) + H+ + Hexadecanoate (n-C16:0)  (periplasm)

79. Phospholipase A1 (phosphatidylethanolamine, n-C16:1) (periplasm)
   H2O + Phosphatidylethanolamine (dihexadec-9enoyl, n-C16:1) → 2-Acyl-sn-glycero-3-phosphoethanolamine (n-C16:1) + H+ + Hexadecenoate (n-C16:1)  (periplasm)

80. Phospholipase A1 (phosphatidylethanolamine, n-C18:1) (periplasm)
   H2O + Phosphatidylethanolamine (dioctadec-11-enoyl, n-C18:1) → 2-Acyl-sn-glycero-3-phosphoethanolamine (n-C18:1) + H+ + Octadecenoate (n-C18:1)  (periplasm)

81. Phospholipase A1 (phosphatidylglycerol, n-C12:0) (periplasm)
   H2O + Phosphatidylglycerol (didodecanoyl, n-C12:0) → 2-Acyl-sn-glycero-3-phosphoglycerol (n-C12:0) + Dodecanoate (n-C12:0) + H+  (periplasm)

82. Phospholipase A1 (phosphatidylglycerol, n-C14:0) (periplasm)
   H2O + Phosphatidylglycerol (ditetradecanoyl, n-C14:0) → 2-Acyl-sn-glycero-3-phosphoglycerol (n-C14:0) + H+ + Tetradecanoate (n-C14:0)  (periplasm)

83. Phospholipase A1 (phosphatidylglycerol, n-C14:1) (periplasm)
   H2O + Phosphatidylglycerol (ditetradec-7-enoyl, n-C14:1) → 2-Acyl-sn-glycero-3-phosphoglycerol (n-C14:1) + H+ + Tetradecenoate (n-C14:1)  (periplasm)

84. Phospholipase A1 (phosphatidylglycerol, n-C16:1) (periplasm)
   H2O + Phosphatidylglycerol (dihexadec-9-enoyl, n-C16:1) → 2-Acyl-sn-glycero-3-phosphoglycerol (n-C16:1) + H+ + Hexadecenoate (n-C16:1)  (periplasm)

85. Phospholipase A1 (phosphatidylglycerol, n-C18:0) (periplasm)
   H2O + Phosphatidylglycerol (dioctadecanoyl, n-C18:0) → 2-Acyl-sn-glycero-3-phosphoglycerol (n-C18:0) + H+ + Octadecanoate (n-C18:0)  (periplasm)

86. Phospholipase A1 (phosphatidylglycerol, n-C18:1) (periplasm)
   H2O + Phosphatidylglycerol (dioctadec-11-enoyl, n-C18:1) → 2-Acyl-sn-glycero-3-phosphoglycerol (n-C18:1) + H+ + Octadecenoate (n-C18:1)  (periplasm)

87. Phospholipase A2 (phosphatidate, n-C12:0) (periplasm), EC 3.1.1.4
   H2O + 1,2-didodecanoyl-sn-glycerol 3-phosphate → 1-dodecanoyl-sn-glycerol 3-phosphate + Dodecanoate (n-C12:0) + H+  (periplasm)

88. Lysophospholipase L1 (2-acylglycerophosphotidate, n-C12:0) (periplasm), EC 3.1.1.5
   1-dodecanoyl-sn-glycerol 3-phosphate + H2O → Dodecanoate (n-C12:0) + Glycerol 3-phosphate + H+  (periplasm)

89. Phospholipase A2 (phosphatidate, n-C14:0) (periplasm), EC 3.1.1.4
   H2O + 1,2-ditetradecanoyl-sn-glycerol 3-phosphate → 1-tetradecanoyl-sn-glycerol 3-phosphate + H+ + Tetradecanoate (n-C14:0)  (periplasm)

90. Lysophospholipase L1 (2-acylglycerophosphotidate, n-C14:0) (periplasm), EC 3.1.1.5
   1-tetradecanoyl-sn-glycerol 3-phosphate + H2O → Glycerol 3-phosphate + H+ + Tetradecanoate (n-C14:0)  (periplasm)

91. Phospholipase A2 (phosphatidate, n-C18:0) (periplasm), EC 3.1.1.4
   H2O + 1,2-dioctadecanoyl-sn-glycerol 3-phosphate → 1-octadecanoyl-sn-glycerol 3-phosphate + H+ + Octadecanoate (n-C18:0)  (periplasm)

92. Lysophospholipase L1 (2-acylglycerophosphotidate, n-C18:0) (periplasm), EC 3.1.1.5
   1-octadecanoyl-sn-glycerol 3-phosphate + H2O → Glycerol 3-phosphate + H+ + Octadecanoate (n-C18:0)  (periplasm)

93. Phospholipase A2 (phosphatidate, n-C18:1) (periplasm)
   H2O + 1,2-dioctadec-11-enoyl-sn-glycerol 3-phosphate → 1-octadec-11-enoyl-sn-glycerol 3-phosphate + H+ + Octadecenoate (n-C18:1)  (periplasm)

94. Lysophospholipase L1 (2-acylglycerophosphotidate, n-C18:1) (periplasm)
   1-octadec-11-enoyl-sn-glycerol 3-phosphate + H2O → Glycerol 3-phosphate + H+ + Octadecenoate (n-C18:1)  (periplasm)

95. Phospholipase A2 (phosphatidylethanolamine, n-C18:0) (periplasm)
   H2O + Phosphatidylethanolamine (dioctadecanoyl, n-C18:0) → 1-Acyl-sn-glycero-3-phosphoethanolamine (n-C18:0) + H+ + Octadecanoate (n-C18:0)  (periplasm)

96. Lysophospholipase L1 (2-acylglycerophosphoethanolamine, n-C18:0) (periplasm)
   1-Acyl-sn-glycero-3-phosphoethanolamine (n-C18:0) + H2O → Sn-Glycero-3-phosphoethanolamine + H+ + Octadecanoate (n-C18:0)  (periplasm)

Genes: WP_090930384.1, WP_090947299.1, WP_090938387.1, WP_090940741.1, WP_090930568.1, WP_090944766.1, WP_090938430.1, WP_090945367.1, WP_090935681.1, WP_090945757.1, WP_090946591.1, WP_090929563.1, WP_090930401.1, WP_090938389.1, WP_090940326.1, WP_090932643.1, WP_090941370.1, WP_090943222.1, WP_090931217.1, WP_090931405.1, WP_090930980.1, WP_090927787.1, WP_090931248.1